Complex: Predicted complex CD44-EDA2R-HBEGF
Organism: Homo sapiens
Complex Portal accession: CPX-22622

Components:
CD44 (CD44 antigen, UniProt P16070)
HBEGF (Proheparin-binding EGF-like growth factor, UniProt Q99075)
EDA2R (Tumor necrosis factor receptor superfamily member 27, UniProt Q9HAV5)

hu.MAP: huMAP3_14777.1
Evidence: machine learning method evidence used in automatic assertion (ECO:0008004)